3-deoxy-D-manno-octulosonate biosynthesis in Bisgaardia hudsonensis

Class: Carbohydrate biosynthesis. Proteins placed by automatic annotation (unreviewed entries).

Sub-pathway: 3-deoxy-D-manno-octulosonate from D-ribulose 5-phosphate
Step 2 of 3: 3-deoxy-8-phosphooctulonate synthase (EC 2.5.1.55). Genes: kdsA (EV697_10246, A0A4R2N0W1)
  D-arabinose 5-phosphate + phosphoenolpyruvate + H2O = 3-deoxy-alpha-D-manno-2-octulosonate-8-phosphate + phosphate [RHEA:14053]
